Citric Acid Cycle in Bacillus psychrosaccharolyticus ATCC 23296
Subsystem of EMBL GEMs Bacillus psychrosaccharolyticus ATCC 23296, a genome-scale metabolic model of Bacillus psychrosaccharolyticus ATCC 23296. It holds 12 reactions and 17 genes.
The model file names no subsystems; reactions are grouped by the subsystem or pathway that their identifiers have in BiGG, VMH, KEGG or MetaCyc, so a group may be only a fragment of its pathway.

1. Oxoglutarate dehydrogenase (dihydrolipoamide S-succinyltransferase) (AKGDb), EC 2.3.1.61
   CoA + S Succinyldihydrolipoamide → Succinyl-CoA + Dihydrolipoamide  (cytosol)

2. Succinyl-CoA synthetase (ADP-forming) (SUCOAS), EC 6.2.1.5
   ATP + CoA + Succinate ⇌ ADP + Phosphate + Succinyl-CoA  (cytosol)
   Genes: WP_040373194.1 and WP_040373195.1

3. Fumarase (FUM), EC 4.2.1.2
   Fumarate + H2O ⇌ L-Malate  (cytosol)
   Genes: WP_040372238.1 or WP_040373825.1

4. Malate dehydrogenase (MDH), EC 1.1.1.37
   L-Malate + NAD+ ⇌ H+ + NADH + Oxaloacetate  (cytosol)
   Genes: WP_040376523.1

5. Citrate synthase (CS), EC 2.3.3.3
   Acetyl-CoA + H2O + Oxaloacetate → Citrate + CoA + H+  (cytosol)
   Genes: WP_040375320.1 or WP_040376521.1

6. Aconitase (ACONT), EC 4.2.1.3
   Citrate ⇌ Isocitrate  (cytosol)
   Genes: WP_040375180.1

7. Isocitrate dehydrogenase (NADP) (ICDHyr), EC 1.1.1.42
   Isocitrate + NADP+ ⇌ 2-Oxoglutarate + CO2 + NADPH  (cytosol)
   Genes: WP_040376522.1

8. 2-Oxogluterate dehydrogenase (AKGDH), EC 2.3.1.61
   2-Oxoglutarate + CoA + NAD+ → CO2 + NADH + Succinyl-CoA  (cytosol)
   Genes: WP_040372711.1 and WP_040372712.1 and WP_040373482.1

9. 2 oxoglutarate decarboxylase (OXGDC), EC 4.1.1.71
   2-Oxoglutarate + H+ → CO2 + Succinic semialdehyde  (cytosol)
   Genes: WP_040374190.1

10. Citrate lyase (CITL), EC 4.1.3.6
   Citrate → Acetate + Oxaloacetate  (cytosol)

11. Malate dehydrogenase (ubiquinone 8 as acceptor) (MDH2)
   L-Malate + Ubiquinone-8 → Oxaloacetate + Ubiquinol-8  (cytosol)
   Genes: WP_040375510.1

12. Succinate dehydrogenase (SUCD1), EC 1.3.5.1
   FADH2 + Fumarate → FAD + Succinate  (cytosol)
   Genes: WP_040374573.1 and WP_040374574.1 and WP_040374575.1

Genes: WP_040375180.1, WP_040372711.1, WP_040372712.1, WP_040373482.1, WP_040375320.1, WP_040376521.1, WP_040372238.1, WP_040373825.1, WP_040376522.1, WP_040376523.1, WP_040375510.1, WP_040374190.1, WP_040374573.1, WP_040374574.1, WP_040374575.1, WP_040373194.1, WP_040373195.1